A KEGG organism pathway
Organism: Cellulosimicrobium sp. TH-20 (Prokaryotes > Bacteria > Actinomycetota > Cellulosimicrobium)
Derived from the reference map by orthology, which does not show that the pathway is active here.

## Reaction sequence 1 (genes listed for only part of it)
Step 1: L-Aspartate => 4-Phospho-L-aspartate. ATP + L-Aspartate <=> ADP + 4-Phospho-L-aspartate (R00480, EC 2.7.2.4). Catalysed by aspartate kinase: B8281_06700.
Step 2: 4-Phospho-L-aspartate => L-Aspartate 4-semialdehyde. L-Aspartate 4-semialdehyde + Orthophosphate + NADP+ <=> 4-Phospho-L-aspartate + NADPH + H+ (R02291, EC 1.2.1.11). Catalysed by aspartate-semialdehyde dehydrogenase: B8281_06705.
Step 3: L-Aspartate 4-semialdehyde => (2S,4S)-4-Hydroxy-2,3,4,5-tetrahydrodipicolinate. L-Aspartate 4-semialdehyde + Pyruvate <=> (2S,4S)-4-Hydroxy-2,3,4,5-tetrahydrodipicolinate + H2O (R10147, EC 4.3.3.7). Catalysed by 4-hydroxy-tetrahydrodipicolinate synthase: B8281_14805, B8281_03215, B8281_09565.
Step 4: (2S,4S)-4-Hydroxy-2,3,4,5-tetrahydrodipicolinate => 2,3,4,5-Tetrahydrodipicolinate. 2,3,4,5-Tetrahydrodipicolinate + NAD+ + H2O <=> (2S,4S)-4-Hydroxy-2,3,4,5-tetrahydrodipicolinate + NADH + H+ (R04198, EC 1.17.1.8). Catalysed by 4-hydroxy-tetrahydrodipicolinate reductase: B8281_14845. Alternatively: 2,3,4,5-Tetrahydrodipicolinate + NADP+ + H2O <=> (2S,4S)-4-Hydroxy-2,3,4,5-tetrahydrodipicolinate + NADPH + H+ (R04199, EC 1.17.1.8). Catalysed by 4-hydroxy-tetrahydrodipicolinate reductase: B8281_14845.
Step 5: 2,3,4,5-Tetrahydrodipicolinate => N-Succinyl-2-L-amino-6-oxoheptanedioate. Succinyl-CoA + 2,3,4,5-Tetrahydrodipicolinate + H2O <=> CoA + N-Succinyl-2-L-amino-6-oxoheptanedioate (R04365, EC 2.3.1.117). Catalysed by 2,3,4,5-tetrahydropyridine-2,6-dicarboxylate N-succinyltransferase: B8281_16330.
Step 6: N-Succinyl-2-L-amino-6-oxoheptanedioate <=> N-Succinyl-LL-2,6-diaminoheptanedioate. N-Succinyl-LL-2,6-diaminoheptanedioate + 2-Oxoglutarate <=> N-Succinyl-2-L-amino-6-oxoheptanedioate + L-Glutamate (R04475, EC 2.6.1.17). Catalysed by acetylornithine/N-succinyldiaminopimelate aminotransferase: argD (B8281_14240); N-succinyldiaminopimelate aminotransferase: B8281_16060.
Step 7: N-Succinyl-LL-2,6-diaminoheptanedioate => LL-2,6-Diaminoheptanedioate. N-Succinyl-LL-2,6-diaminoheptanedioate + H2O <=> Succinate + LL-2,6-Diaminoheptanedioate (R02734, EC 3.5.1.18). Catalysed by succinyl-diaminopimelate desuccinylase: B8281_16325.
Step 8: LL-2,6-Diaminoheptanedioate <=> meso-2,6-Diaminoheptanedioate. Reaction R02735. No gene is listed for this step.
Step 9: meso-2,6-Diaminoheptanedioate => L-Lysine. meso-2,6-Diaminoheptanedioate <=> L-Lysine + CO2 (R00451, EC 4.1.1.20). Catalysed by diaminopimelate decarboxylase: B8281_03430, B8281_09190.

## Further reactions
2-Oxoadipate <=> L-2-Aminoadipate. L-2-Aminoadipate + 2-Oxoglutarate <=> 2-Oxoadipate + L-Glutamate (R01939, EC 2.6.1.39). Catalysed by 2-aminoadipate transaminase: B8281_03895.
meso-2,6-Diaminoheptanedioate => UDP-N-acetylmuramoyl-L-alanyl-gamma-D-glutamyl-meso-2,6-diaminopimelate. ATP + UDP-N-acetylmuramoyl-L-alanyl-D-glutamate + meso-2,6-Diaminoheptanedioate <=> ADP + Orthophosphate + UDP-N-acetylmuramoyl-L-alanyl-gamma-D-glutamyl-meso-2,6-diaminopimelate (R02788, EC 6.3.2.13). Catalysed by UDP-N-acetylmuramoyl-L-alanyl-D-glutamate--2,6-diaminopimelate ligase: B8281_14510.
UDP-N-acetylmuramoyl-L-alanyl-gamma-D-glutamyl-meso-2,6-diaminopimelate => UDP-N-acetylmuramoyl-L-alanyl-D-glutamyl-6-carboxy-L-lysyl-D-alanyl-D-alanine. ATP + UDP-N-acetylmuramoyl-L-alanyl-gamma-D-glutamyl-meso-2,6-diaminopimelate + D-Alanyl-D-alanine <=> ADP + Orthophosphate + UDP-N-acetylmuramoyl-L-alanyl-D-glutamyl-6-carboxy-L-lysyl-D-alanyl-D-alanine (R04617, EC 6.3.2.10). Catalysed by UDP-N-acetylmuramoyl-tripeptide--D-alanyl-D-alanine ligase: B8281_14505.
L-Homoserine <=> L-Aspartate 4-semialdehyde. L-Homoserine + NAD+ <=> L-Aspartate 4-semialdehyde + NADH + H+ (R01773, EC 1.1.1.3). Catalysed by homoserine dehydrogenase: B8281_09195.
L-Homoserine <=> L-Aspartate 4-semialdehyde. L-Homoserine + NADP+ <=> L-Aspartate 4-semialdehyde + NADPH + H+ (R01775, EC 1.1.1.3). Catalysed by homoserine dehydrogenase: B8281_09195.

This pathway is Lysine biosynthesis - Cellulosimicrobium sp. TH-20.
KEGG pathway cet00300
Class: Metabolism > Amino acid metabolism
